Organism: Candidatus Regiella insecticola LSR1. Proteins placed by automatic annotation (unreviewed entries).

Sub-pathway: UDP-alpha-D-glucuronate from UDP-alpha-D-glucose
Step 1 of 1: UDP-glucose 6-dehydrogenase (EC 1.1.1.22). Genes: ugd (REG_0063, E0WQB3)
  UDP-alpha-D-glucose + 2 NAD(+) + H2O = UDP-alpha-D-glucuronate + 2 NADH + 3 H(+) [RHEA:23596]

Pathway: UDP-alpha-D-glucuronate biosynthesis (nucleotide-sugar biosynthesis) in Candidatus Regiella insecticola LSR1.
